Path2Models BMID000000141591: Taurine and hypotaurine metabolism
Organism: Rickettsia montanensis (strain OSU 85-930)
1 reaction and 2 genes.
The model assigns no subsystems; reactions are grouped by the KEGG pathway of their KEGG reaction, so a group may be only a fragment of its pathway. Arrows are two-way because the pipeline did not curate directions.

- H2O + NAD(+) + L-glutamate ⇌ H(+) + NADH(2-) + NH4(+) + 2-oxoglutarate in the intracellular. L-glutamate:NAD+ oxidoreductase (deaminating) (EC 1.4.1.2, 1.4.1.3, 1.4.1.4), encoded by MCI_03115 or MCI_04800.

Genes: MCI_03115, MCI_04800